Providencia sp. 1701091
=======================

Carbohydrate-active enzymes of this genome, by CAZy family (locus or protein name [GenBank protein]).
Taxonomy ID: 2603245
Lineage: cellular organisms; Bacteria; Pseudomonadati; Pseudomonadota; Gammaproteobacteria; Enterobacterales; Morganellaceae; Providencia; unclassified Providencia
Glycoside Hydrolases (GH) in 21 proteins; GlycosylTransferases (GT) in 28 proteins; Carbohydrate Esterases (CE) in 3 proteins; Auxiliary Activitys (AA) in 1 proteins; Carbohydrate-Binding Modules (CBM) in 3 proteins

GH1 (1): FVA70_01450 [QIF60268.1]
GH3 (2): FVA70_09200 (NagZ) [QIF61670.1]; FVA70_20980 [QIF63714.1]
GH4 (1): FVA70_16055 [QIF62875.1]
GH18 (1): FVA70_13270 [QIF62391.1]
GH23 (4): FVA70_07325 (MltF) [QIF61334.1]; FVA70_04430 (MltC) [QIF60815.1]; FVA70_12705 [QIF62290.1]; FVA70_03175 (SltY) [QIF60580.2]
GH23+CBM50+CBM50 (1): FVA70_03805 (MltD) [QIF60703.1]
GH24 (2): FVA70_11360 [QIF62047.1]; FVA70_03040 [QIF60556.1]
GH32 (1): FVA70_05125 [QIF60938.1]
GH38 (1): FVA70_15410 [QIF62768.1]
GH73 (1): FVA70_13485 (FlgJ) [QIF62430.1]
GH102 (1): FVA70_16275 (MltA) [QIF63961.2]
GH103 (1): FVA70_11650 [QIF62098.1]
GH105 (1): FVA70_01715 [QIF60321.1]
GH154 (1): FVA70_01780 [QIF60334.1]
GHnc (2): FVA70_02155 [QIF60395.1]; FVA70_09160 (MltG) [QIF61664.1]
GT2 (2): FVA70_12610 (ArnC) [QIF62272.1]; FVA70_02665 [QIF60488.1]
GT4 (2): FVA70_21280 [QIF63772.1]; FVA70_21115 [QIF63741.1]
GT8 (3): FVA70_21255 [QIF63768.1]; FVA70_21270 (WaaO) [QIF63770.1]; FVA70_21990 (fragment) [XXC19595.1]
GT9 (3): FVA70_21215 (RfaF) [QIF63761.1]; FVA70_21220 (RfaC) [QIF64009.1]; FVA70_21285 (RfaQ) [QIF63773.1]
GT19 (1): FVA70_16115 (LpxB) [QIF62887.1]
GT26 (2): FVA70_20320 (RffM) [QIF63607.1]; FVA70_21120 [QIF63742.1]
GT28 (1): FVA70_06340 (MurG) [QIF61167.1]
GT30 (1): FVA70_21235 [QIF63764.1]
GT51 (4): FVA70_07555 (PbpC) [QIF61378.1]; FVA70_00465 (MrcA) [QIF60090.1]; FVA70_05275 (MrcB) [QIF60965.1]; FVA70_17205 (MtgA) [QIF63085.1]
GT52 (1): FVA70_21225 [QIF63762.1]
GT56 (1): FVA70_20330 [QIF63609.1]
GT83 (2): FVA70_12595 (ArnT) [QIF62269.1]; FVA70_02205 (ArnT) [QIF60405.1]
GT119 (2): FVA70_06335 (FtsW) [QIF61166.1]; FVA70_15850 (MrdB) [QIF62841.1]
GT120 (1): FVA70_20325 (WzyE) [QIF63608.1]
GT121 (1): FVA70_21250 [QIF63767.1]
GTnc (1): FVA70_21110 [QIF63740.1]
CE9 (2): FVA70_01730 (NagA) [QIF60324.1]; FVA70_15675 (NagA) [QIF62816.1]
CE11 (1): FVA70_06370 (LpxC) [QIF61173.1]
AA10 (1): FVA70_10770 [QIF61950.1]
CBM50 (2): FVA70_11790 (MepM) [QIF62126.1]; FVA70_04935 (NlpD) [QIF60902.1]